MapMan bin: Cell cycle organisation > DNA replication > telomere replication > telomerase ribonucleoprotein complex > reverse transcriptase protein component TERT
Species: Sorghum bicolor
Database: MapMan bin assignment (PLAZA 5.0)
Identifier: 13.2.5.1.1
Parent bin: Cell cycle organisation > DNA replication > telomere replication > telomerase ribonucleoprotein complex

Genes assigned to this bin (1):
- LOC8082625 (telomerase reverse transcriptase)
